Carbapenem biosynthesis - Providencia lanzhouensis
KEGG pathway plaz00332
Organism: Providencia lanzhouensis (Prokaryotes > Bacteria > Enterobacteria > Providencia)
The steps and any description are KEGG's general ones. This genome's genes are matched to them by orthology.
Class: Metabolism > Biosynthesis of other secondary metabolites

[Reactions]
- L-Glutamate => L-Glutamyl 5-phosphate. ATP + L-Glutamate <=> ADP + L-Glutamyl 5-phosphate (R00239, EC 2.7.2.11). Catalysed by glutamate 5-kinase: proB (ACIH2S_04730).
- L-Glutamyl 5-phosphate => L-Glutamate 5-semialdehyde. L-Glutamate 5-semialdehyde + Orthophosphate + NADP+ <=> L-Glutamyl 5-phosphate + NADPH + H+ (R03313, EC 1.2.1.41). Catalysed by glutamate-5-semialdehyde dehydrogenase: proA (ACIH2S_04735).
